Glycolysis/gluconeogenesis in Flavobacterium frigidarium
Subsystem of Flavobacterium_frigidarium_S26_bc22_testmultiplegenomes (TheMEMOLab/SalmonMicrobialGenomeAtlas_SMGA), a genome-scale metabolic model of Flavobacterium frigidarium. It holds 29 reactions and 31 genes.

- Ethanol + Nicotinamide adenine dinucleotide <-> Acetaldehyde + proton + Nicotinamide adenine dinucleotide - reduced in the cytosol. alcohol dehydrogenase (ethanol) (EC 1.1.1.1, 1.1.1.71), encoded by Flavobacterium_frigidarium_S26_bc22__testmultiplegenomes.RAST.CDS.1261.
- Acetaldehyde + Water + Nicotinamide adenine dinucleotide -> Acetate + 2 proton + Nicotinamide adenine dinucleotide - reduced in the cytosol. Aldehyde Dehydrogenase (Acetaldehyde, NAD) (EC 1.2.1.3, 1.2.1.5), encoded by Flavobacterium_frigidarium_S26_bc22__testmultiplegenomes.RAST.CDS.538 or Flavobacterium_frigidarium_S26_bc22__testmultiplegenomes.RAST.CDS.1950.
- Acetate + ATP + Coenzyme A -> Acetyl-CoA + AMP + Diphosphate in the cytosol. Acetyl Coenzyme A Synthetase (EC 6.2.1.1), encoded by Flavobacterium_frigidarium_S26_bc22__testmultiplegenomes.RAST.CDS.1298 or Flavobacterium_frigidarium_S26_bc22__testmultiplegenomes.RAST.CDS.1299 or Flavobacterium_frigidarium_S26_bc22__testmultiplegenomes.RAST.CDS.3239.
- S-Acetyldihydrolipoamide + Coenzyme A <-> Acetyl-CoA + dihydrolipoamide in the cytosol. pyruvate dehydrogenase (dihydrolipoamide) reversible (EC 2.3.1.12, 2.3.1.168), encoded by Flavobacterium_frigidarium_S26_bc22__testmultiplegenomes.RAST.CDS.1176.
- dihydrolipoamide + Nicotinamide adenine dinucleotide -> proton + lipoamide + Nicotinamide adenine dinucleotide - reduced in the cytosol. pyruvate dehydrogenase (dihydrolipoamide dehydrogenase), encoded by Flavobacterium_frigidarium_S26_bc22__testmultiplegenomes.RAST.CDS.2665 or Flavobacterium_frigidarium_S26_bc22__testmultiplegenomes.RAST.CDS.556.
- Acetaldehyde + Water + Nicotinamide adenine dinucleotide phosphate -> Acetate + 2 proton + Nicotinamide adenine dinucleotide phosphate - reduced in the cytosol. Aldehyde Dehydrogenase (Acetaldehyde, NADP) (EC 1.2.1.-, 1.2.1.4, 1.2.1.5), encoded by Flavobacterium_frigidarium_S26_bc22__testmultiplegenomes.RAST.CDS.250 or Flavobacterium_frigidarium_S26_bc22__testmultiplegenomes.RAST.CDS.1788.
- D-Glycerate 2-phosphate <-> Water + Phosphoenolpyruvate in the cytosol. Enolase (EC 4.2.1.11), encoded by Flavobacterium_frigidarium_S26_bc22__testmultiplegenomes.RAST.CDS.1094.
- ADP + proton + Phosphoenolpyruvate -> ATP + Pyruvate in the cytosol. Pyruvate Kinase (EC 2.7.1.40), encoded by Flavobacterium_frigidarium_S26_bc22__testmultiplegenomes.RAST.CDS.1854.
- GDP + proton + Phosphoenolpyruvate -> GTP + Pyruvate in the cytosol. GTP:Pyruvate O2-Phosphotransferase, encoded by Flavobacterium_frigidarium_S26_bc22__testmultiplegenomes.RAST.CDS.1854.
- CDP + proton + Phosphoenolpyruvate -> CTP + Pyruvate in the cytosol. CTP:Pyruvate O2-Phosphotransferase, encoded by Flavobacterium_frigidarium_S26_bc22__testmultiplegenomes.RAST.CDS.1854.
- proton + Phosphoenolpyruvate + UDP -> Pyruvate + UTP in the cytosol. UTP:Pyruvate O2-Phosphotransferase, encoded by Flavobacterium_frigidarium_S26_bc22__testmultiplegenomes.RAST.CDS.1854.
- dADP + proton + Phosphoenolpyruvate -> dATP + Pyruvate in the cytosol. DATP:Pyruvate O2-Phosphotransferase (EC 2.7.1.40), encoded by Flavobacterium_frigidarium_S26_bc22__testmultiplegenomes.RAST.CDS.1854.
- dGDP + proton + Phosphoenolpyruvate -> dGTP + Pyruvate in the cytosol. DATP:Pyruvate O2-Phosphotransferase, encoded by Flavobacterium_frigidarium_S26_bc22__testmultiplegenomes.RAST.CDS.1854.
- ATP + D-Fructose 1-phosphate -> ADP + D-Fructose 1,6-bisphosphate + proton in the cytosol. fructose-1-phosphate kinase (EC 2.7.1.56), encoded by Flavobacterium_frigidarium_S26_bc22__testmultiplegenomes.RAST.CDS.1875.
- D-Fructose 1,6-bisphosphate <-> Dihydroxyacetone phosphate + Glyceraldehyde 3-phosphate in the cytosol. Fructose-Bisphosphate Aldolase (EC 4.1.2.13), encoded by Flavobacterium_frigidarium_S26_bc22__testmultiplegenomes.RAST.CDS.1259.
- Dihydroxyacetone phosphate <-> Glyceraldehyde 3-phosphate in the cytosol. Triose-Phosphate Isomerase (EC 5.3.1.1), encoded by Flavobacterium_frigidarium_S26_bc22__testmultiplegenomes.RAST.CDS.2836.
- Glyceraldehyde 3-phosphate + Nicotinamide adenine dinucleotide + hydrogenphosphate <-> 3-Phospho-D-glyceroyl phosphate + proton + Nicotinamide adenine dinucleotide - reduced in the cytosol. Glyceraldehyde-3-Phosphate Dehydrogenase (EC 1.2.1.12, 1.2.1.59), encoded by Flavobacterium_frigidarium_S26_bc22__testmultiplegenomes.RAST.CDS.2417 or Flavobacterium_frigidarium_S26_bc22__testmultiplegenomes.RAST.CDS.413 or Flavobacterium_frigidarium_S26_bc22__testmultiplegenomes.RAST.CDS.3342 or Flavobacterium_frigidarium_S26_bc22__testmultiplegenomes.RAST.CDS.981 or Flavobacterium_frigidarium_S26_bc22__testmultiplegenomes.RAST.CDS.1.
- 3-Phospho-D-glycerate + ATP <-> 3-Phospho-D-glyceroyl phosphate + ADP in the cytosol. Phosphoglycerate Kinase (EC 2.7.2.3), encoded by Flavobacterium_frigidarium_S26_bc22__testmultiplegenomes.RAST.CDS.1638.
- D-Fructose 1,6-bisphosphate + Water -> D-Fructose 6-phosphate + hydrogenphosphate in the cytosol. Fructose-Bisphosphatase (EC 3.1.3.11), encoded by Flavobacterium_frigidarium_S26_bc22__testmultiplegenomes.RAST.CDS.2028.
- beta-D-glucose 6-phosphate <-> D-Fructose 6-phosphate in the cytosol. beta-D-Glucose 6-phosphate ketol-isomerase (EC 5.3.1.9), encoded by Flavobacterium_frigidarium_S26_bc22__testmultiplegenomes.RAST.CDS.1846 or Flavobacterium_frigidarium_S26_bc22__testmultiplegenomes.RAST.CDS.1758.
- ATP + D-Fructose 6-phosphate -> ADP + D-Fructose 1,6-bisphosphate + proton in the cytosol. Phosphofructokinase (EC 2.7.1.11), encoded by Flavobacterium_frigidarium_S26_bc22__testmultiplegenomes.RAST.CDS.414.
- D-Glucose 6-phosphate <-> D-Fructose 6-phosphate in the cytosol. Glucose-6-Phosphate Isomerase (EC 5.3.1.9), encoded by Flavobacterium_frigidarium_S26_bc22__testmultiplegenomes.RAST.CDS.1846 or Flavobacterium_frigidarium_S26_bc22__testmultiplegenomes.RAST.CDS.1758.
- beta D-glucose <-> D-glucose in the cytosol. aldose 1-epimerase (glucose), reversible, encoded by Flavobacterium_frigidarium_S26_bc22__testmultiplegenomes.RAST.CDS.240.
- ATP + D-Glucose 1-phosphate + proton -> ADP alpha-D-glucoside(2-) + Diphosphate in the cytosol. glucose-1-phosphate adenylyltransferase (EC 2.7.7.27), encoded by Flavobacterium_frigidarium_S26_bc22__testmultiplegenomes.RAST.CDS.3197.
- ATP + D-Tagatose 6-phosphate -> ADP + proton + D-Tagatose 1,6-biphosphate in the cytosol. Phosphofructokinase (EC 2.7.1.11, 2.7.1.144, 2.7.1.56), encoded by Flavobacterium_frigidarium_S26_bc22__testmultiplegenomes.RAST.CDS.414.
- D-Glycerate 2-phosphate <-> 3-Phospho-D-glycerate in the cytosol. Phosphoglycerate Mutase (EC 5.4.2.1, 5.4.2.11, 5.4.2.12), encoded by Flavobacterium_frigidarium_S26_bc22__testmultiplegenomes.RAST.CDS.2247.
- D-Glucose 1-phosphate <-> D-Glucose 6-phosphate in the cytosol. Phosphoglucomutase (EC 5.4.2.2, 5.4.2.5, 5.4.2.8), encoded by Flavobacterium_frigidarium_S26_bc22__testmultiplegenomes.RAST.CDS.922.
- beta D-Glucose 1-phosphate <-> beta-D-glucose 6-phosphate in the cytosol. phosphoglucomutase, encoded by Flavobacterium_frigidarium_S26_bc22__testmultiplegenomes.RAST.CDS.1306.
- D-Glyceraldehyde + Water + Nicotinamide adenine dinucleotide <-> D-glycerate + 2 proton + Nicotinamide adenine dinucleotide - reduced in the cytosol. D-Glyceraldehyde:NAD+ Oxidoreductase Ec:1.2.1.3, encoded by Flavobacterium_frigidarium_S26_bc22__testmultiplegenomes.RAST.CDS.538 or Flavobacterium_frigidarium_S26_bc22__testmultiplegenomes.RAST.CDS.1950.